Pathway: Riboflavin metabolism - Cucurbita maxima (winter squash)
KEGG pathway cmax00740
Organism: Cucurbita maxima (winter squash) (Eukaryotes > Plants > Eudicots > Cucumber family)
Genes are placed on KEGG's reference pathway by orthology. The organism may not use every step.
Class: Metabolism > Metabolism of cofactors and vitamins

Riboflavin biosynthesis, plants and bacteria, GTP => riboflavin/FMN/FAD (module M00125, complete in this genome)
1) GTP => 2,5-Diamino-6-(5-phospho-D-ribosylamino)pyrimidin-4(3H)-one. GTP + 4 H2O <=> Formate + 2,5-Diamino-6-(5-phospho-D-ribosylamino)pyrimidin-4(3H)-one + 2 Orthophosphate (R00425, EC 3.5.4.25). Catalysed by 3,4-dihydroxy 2-butanone 4-phosphate synthase / GTP cyclohydrolase II: 111487780, 111487793, 111487802, 111489835, 111493343.
2) 2,5-Diamino-6-(5-phospho-D-ribosylamino)pyrimidin-4(3H)-one => 5-Amino-6-(5'-phosphoribosylamino)uracil. 2,5-Diamino-6-(5-phospho-D-ribosylamino)pyrimidin-4(3H)-one + H2O <=> 5-Amino-6-(5'-phosphoribosylamino)uracil + Ammonia (R03459, EC 3.5.4.26). Catalysed by diaminohydroxyphosphoribosylaminopyrimidine deaminase / 5-amino-6-(5-phosphoribosylamino)uracil reductase: 111485042, 111494203, 111498566.
3) 5-Amino-6-(5'-phosphoribosylamino)uracil => 5-Amino-6-(5'-phospho-D-ribitylamino)uracil. 5-Amino-6-(5'-phospho-D-ribitylamino)uracil + NADP+ <=> 5-Amino-6-(5'-phosphoribosylamino)uracil + NADPH + H+ (R03458, EC 1.1.1.193). Catalysed by diaminohydroxyphosphoribosylaminopyrimidine deaminase / 5-amino-6-(5-phosphoribosylamino)uracil reductase: 111485042, 111494203, 111498566.
4) 5-Amino-6-(5'-phospho-D-ribitylamino)uracil => 5-Amino-6-(1-D-ribitylamino)uracil. 5-Amino-6-(5'-phospho-D-ribitylamino)uracil + H2O <=> 5-Amino-6-(1-D-ribitylamino)uracil + Orthophosphate (R07280, EC 3.1.3.104). Catalysed by FMN hydrolase / 5-amino-6-(5-phospho-D-ribitylamino)uracil phosphatase: 111465373; 5-amino-6-(5-phospho-D-ribitylamino)uracil phosphatase: 111480570, 111482795.
5) New starting compound: D-Ribulose 5-phosphate => L-3,4-Dihydroxybutan-2-one 4-phosphate. D-Ribulose 5-phosphate <=> L-3,4-Dihydroxybutan-2-one 4-phosphate + Formate (R07281, EC 4.1.99.12). Catalysed by 3,4-dihydroxy 2-butanone 4-phosphate synthase / GTP cyclohydrolase II: 111487780, 111487793, 111487802, 111489835, 111493343.
6) 5-Amino-6-(1-D-ribitylamino)uracil + L-3,4-Dihydroxybutan-2-one 4-phosphate => 6,7-Dimethyl-8-(D-ribityl)lumazine. 5-Amino-6-(1-D-ribitylamino)uracil + L-3,4-Dihydroxybutan-2-one 4-phosphate <=> 6,7-Dimethyl-8-(D-ribityl)lumazine + 2 H2O + Orthophosphate (R04457, EC 2.5.1.78). Catalysed by 6,7-dimethyl-8-ribityllumazine synthase: 111492217, 111496605.
7) 6,7-Dimethyl-8-(D-ribityl)lumazine => Riboflavin. 2 6,7-Dimethyl-8-(D-ribityl)lumazine <=> Riboflavin + 5-Amino-6-(1-D-ribitylamino)uracil (R00066, EC 2.5.1.9). Catalysed by riboflavin synthase: 111469618, 111483877.
8) Riboflavin => FMN. ATP + Riboflavin <=> ADP + FMN (R00549, EC 2.7.1.26). Catalysed by riboflavin kinase / FMN hydrolase: 111486111, 111495153.
9) FMN => FAD. ATP + FMN <=> Diphosphate + FAD (R00161, EC 2.7.7.2). Catalysed by FAD synthetase: 111493664.

Further reactions
- FMN => Riboflavin. FMN + H2O <=> Riboflavin + Orthophosphate (R00548, EC 3.1.3.102, 3.1.3.2). Catalysed by tartrate-resistant acid phosphatase type 5: 111489845; FMN hydrolase / 5-amino-6-(5-phospho-D-ribitylamino)uracil phosphatase: 111465373; riboflavin kinase / FMN hydrolase: 111486111, 111495153.
- FAD => FMN. FAD + H2O <=> AMP + FMN (R00160, EC 3.6.1.18, 3.6.1.9). Catalysed by ectonucleotide pyrophosphatase/phosphodiesterase family member 1/3: 111465523, 111493831; ADP-ribose/FAD diphosphatase: 111481706.
- Prenol => Dimethylallyl phosphate. Prenol + ATP <=> Dimethylallyl phosphate + ADP (R12897, EC 2.7.1.-). Catalysed by hydroxyethylthiazole kinase: 111473194.

Compounds on the reference map, across all species
FAD; GTP; FMN; D-Ribulose 5-phosphate; Dimethylallyl diphosphate; Riboflavin; Ribitol; Reduced riboflavin; 5-Amino-6-(5'-phosphoribosylamino)uracil; 2,5-Diamino-6-(5-phospho-D-ribosylamino)pyrimidin-4(3H)-one; FADH2; Prenol; Lumichrome; Reduced FMN; Dimethylbenzimidazole; 6,7-Dimethyl-8-(D-ribityl)lumazine; 5-Amino-6-(5'-phospho-D-ribitylamino)uracil; 5-Amino-6-(1-D-ribitylamino)uracil; 7-Hydroxy-6-methyl-8-ribityllumazine; L-3,4-Dihydroxybutan-2-one 4-phosphate; 2-Amino-5-formylamino-6-(5-phospho-D-ribosylamino)pyrimidin-4(3H)-one; 2,5-Diamino-6-(5-phospho-D-ribitylamino)pyrimidin-4(3H)-one; Dimethylallyl phosphate; Prenylated FMNH2

Modules complete in this genome
- Riboflavin biosynthesis, plants and bacteria, GTP => riboflavin/FMN/FAD (M00125)

Related pathways
- Pentose phosphate pathway; Pentose and glucuronate interconversions; Purine metabolism; Porphyrin metabolism; Terpenoid backbone biosynthesis
